Organism: Arthrobacter woluwensis. Proteins placed by automatic annotation (unreviewed entries).

Sub-pathway: UDP from UMP (UMPK route)
Step 1 of 1: UMP kinase (EC 2.7.4.22). Genes: pyrH (SAMN04489745_2672, A0A1H4RX47)
  UMP + ATP = UDP + ADP [RHEA:24400]

Sub-pathway: CTP from UDP
Step 2 of 2: CTP synthase (glutamine hydrolyzing) (EC 6.3.4.2). Genes: pyrG (SAMN04489745_2536, A0A1H4RDW9)
  UTP + L-glutamine + ATP + H2O = CTP + L-glutamate + ADP + phosphate + 2 H(+) [RHEA:26426]
  L-glutamine + H2O = L-glutamate + NH4(+) [RHEA:15889]
  UTP + NH4(+) + ATP = CTP + ADP + phosphate + 2 H(+) [RHEA:16597]

Pathway: CTP biosynthesis via de novo pathway (pyrimidine metabolism) in Arthrobacter woluwensis.
